# Solute transport > primary active transport > ABC superfamily > ABC2 family

Organism: Carica papaya
Source: MapMan bin assignment (PLAZA 5.0)

Solute transport > primary active transport > ABC superfamily > ABC2 family > subfamily ABCA transporter (5):
- Cpa.g.sc107.109
- Cpa.g.sc107.110
- Cpa.g.sc224.8
- Cpa.g.sc388.1
- Cpa.g.sc388.2

Solute transport > primary active transport > ABC superfamily > ABC2 family > subfamily ABCG transporter (32):
- Cpa.g.sc1.239
- Cpa.g.sc1.305
- Cpa.g.sc10.196
- Cpa.g.sc109.4
- Cpa.g.sc112.27
- Cpa.g.sc1135.1
- Cpa.g.sc114.19
- Cpa.g.sc12.135
- Cpa.g.sc131.57
- Cpa.g.sc1340.1
- Cpa.g.sc146.34
- Cpa.g.sc157.65
- Cpa.g.sc19.11
- Cpa.g.sc19.7
- Cpa.g.sc19.8
- Cpa.g.sc19.9
- Cpa.g.sc222.15
- Cpa.g.sc23.164
- Cpa.g.sc3.5
- Cpa.g.sc42.170
- Cpa.g.sc42.28
- Cpa.g.sc48.214
- Cpa.g.sc5.257
- Cpa.g.sc5.60
- Cpa.g.sc53.101
- Cpa.g.sc603.3
- Cpa.g.sc65.118
- Cpa.g.sc65.14
- Cpa.g.sc66.35
- Cpa.g.sc84.30
- Cpa.g.sc84.32
- Cpa.g.sc90.33

Identifier: 24.1.3.2
Parent bin: Solute transport > primary active transport > ABC superfamily
Child terms with annotated genes: Solute transport > primary active transport > ABC superfamily > ABC2 family > subfamily ABCA transporter (5); Solute transport > primary active transport > ABC superfamily > ABC2 family > subfamily ABCG transporter (32)
